Clusters of the STRING functional association network
Organism: Nakaseomyces glabratus CBS 138

Metalloaminopeptidase activity, and Metalloendopeptidase activity: Q6FKR9_CANGA, Q6FKV4_CANGA, Q6FP08_CANGA, Q6FPJ6_CANGA, Q6FPW8_CANGA, Q6FQI2_CANGA, Q6FRR8_CANGA, Q6FSB8_CANGA, Q6FTA9_CANGA, Q6FTH5_CANGA, CYM1, Q6FUM6_CANGA, Q6FUY4_CANGA, Q6FV66_CANGA, FYV4, OCT1, Q6FWJ9_CANGA, Q6FX66_CANGA, Q6FY20_CANGA
Mixed, incl. Metalloaminopeptidase activity, and Peptidase M3A/M3B: Q6FKV4_CANGA, Q6FP08_CANGA, Q6FPJ6_CANGA, Q6FPW8_CANGA, Q6FQI2_CANGA, Q6FRR8_CANGA, Q6FTA9_CANGA, Q6FTH5_CANGA, CYM1, Q6FUM6_CANGA, Q6FUY4_CANGA, OCT1, Q6FWJ9_CANGA, Q6FX66_CANGA
Creatinase/Aminopeptidase P/Spt16, N-terminal, and Peptidase M3A/M3B: Q6FPJ6_CANGA, Q6FTA9_CANGA, Q6FUM6_CANGA, OCT1, Q6FWJ9_CANGA
Aminopeptidase N-type, and Tripeptide transport: Q6FKV4_CANGA, Q6FP08_CANGA, Q6FPW8_CANGA, Q6FQI2_CANGA, Q6FTH5_CANGA
Mixed, incl. FAD dependent oxidoreductase, and Aminopeptidase P, N-terminal: Q6FKR9_CANGA, Q6FSB8_CANGA, Q6FV66_CANGA, FYV4, Q6FY20_CANGA
Coenzyme A biosynthesis, and Pantothenate biosynthetic process: Q6FJF4_CANGA, Q6FJH7_CANGA, Q6FKL9_CANGA, Q6FKN2_CANGA, Q6FL89_CANGA, Q6FRR5_CANGA, Q6FSC8_CANGA, Q6FTJ7_CANGA, Q6FTR4_CANGA, Q6FU82_CANGA, YFH7
Coenzyme A biosynthetic process: Q6FJF4_CANGA, Q6FL89_CANGA, Q6FSC8_CANGA, Q6FTR4_CANGA, Q6FU82_CANGA
Mixed, incl. Vitamin metabolic process, and Uracil/uridine/allantoin permease: Q6FIY1_CANGA, THI4, Q6FKX3_CANGA, Q6FKX4_CANGA, FMN1, PMU3, FMNAT, Q6FQB7_CANGA, Q6FQD5_CANGA, PDX3, Q6FQV3_CANGA, Q6FR04_CANGA, PHO8, Q6FS92_CANGA, Q6FSP4_CANGA, THI7, Q6FTF5_CANGA, RIB7, Q6FUC7_CANGA, Q6FUD3_CANGA, Q6FUD7_CANGA, THI6, Q6FVV4_CANGA, Q6FVW1_CANGA, Q6FVX6_CANGA, Q6FW04_CANGA, Q6FWC2_CANGA, Q6FWI0_CANGA, Q6FWK0_CANGA, RIB4, Q6FXI0_CANGA, Q6FXJ0_CANGA, Q6FXN2_CANGA
Mixed, incl. Riboflavin metabolism, and Thiamine metabolic process: THI4, Q6FKX3_CANGA, Q6FKX4_CANGA, FMN1, PMU3, FMNAT, Q6FQB7_CANGA, Q6FQD5_CANGA, PHO8, Q6FSP4_CANGA, THI7, Q6FTF5_CANGA, RIB7, Q6FUC7_CANGA, Q6FUD7_CANGA, THI6, Q6FVV4_CANGA, Q6FVW1_CANGA, Q6FWC2_CANGA, Q6FWK0_CANGA, RIB4, Q6FXI0_CANGA, Q6FXJ0_CANGA, Q6FXN2_CANGA
Riboflavin metabolism, and Thiamine metabolic process: THI4, Q6FKX3_CANGA, Q6FKX4_CANGA, FMN1, PMU3, FMNAT, Q6FQB7_CANGA, Q6FQD5_CANGA, PHO8, Q6FSP4_CANGA, RIB7, Q6FUD7_CANGA, THI6, Q6FVV4_CANGA, Q6FWC2_CANGA, Q6FWK0_CANGA, RIB4, Q6FXJ0_CANGA
Thiamine metabolic process: THI4, PMU3, Q6FQD5_CANGA, PHO8, THI6, Q6FWK0_CANGA
Riboflavin metabolic process: Q6FQB7_CANGA, RIB7, Q6FUD7_CANGA, Q6FVV4_CANGA, RIB4
Vitamin B6 metabolism: Q6FIY1_CANGA, PDX3, Q6FQV3_CANGA, Q6FR04_CANGA, Q6FW04_CANGA
Iron-sulfur cluster assembly, and Heme metabolic process: HEM2, Q6FIS0_CANGA, Q6FIS1_CANGA, Q6FIT0_CANGA, CIA1, YFH1, ISU1, Q6FKA8_CANGA, Q6FKJ8_CANGA, Q6FKK4_CANGA, Q6FL90_CANGA, HEM15, NFU1, Q6FM03_CANGA, MET8, HEM3, Q6FNY9_CANGA, NAR1, Q6FPC8_CANGA, Q6FPG3_CANGA, Q6FPL9_CANGA, CFD1, LIPA_CANGA, PEX25, Q6FQE1_CANGA, Q6FQG4_CANGA, S2538_CANGA, Q6FRD2_CANGA, TAH18, Q6FRI1_CANGA, Q6FS34_CANGA, Q6FSG7_CANGA, CAF17, Q6FSI4_CANGA, Q6FSP9_CANGA, Q6FSR5_CANGA, GRX4, Q6FTB2_CANGA, DRE2, MET1, YAE1, ISA1, NCP1, Q6FWB4_CANGA, HEM1, Q6FXV4_CANGA, Q6FY99_CANGA, NBP35
Iron-sulfur cluster assembly, and Lipoic acid metabolism: Q6FIS0_CANGA, Q6FIS1_CANGA, CIA1, YFH1, ISU1, Q6FKA8_CANGA, NFU1, Q6FNY9_CANGA, NAR1, Q6FPC8_CANGA, Q6FPG3_CANGA, Q6FPL9_CANGA, CFD1, LIPA_CANGA, Q6FQE1_CANGA, Q6FQG4_CANGA, TAH18, Q6FS34_CANGA, Q6FSG7_CANGA, CAF17, Q6FSI4_CANGA, Q6FSP9_CANGA, Q6FSR5_CANGA, GRX4, Q6FTB2_CANGA, DRE2, YAE1, ISA1, Q6FWB4_CANGA, Q6FXV4_CANGA, NBP35
Iron-sulfur cluster assembly, and Yae1-Lto1 complex: Q6FIS0_CANGA, Q6FIS1_CANGA, CIA1, YFH1, ISU1, Q6FKA8_CANGA, NFU1, Q6FNY9_CANGA, NAR1, Q6FPG3_CANGA, Q6FPL9_CANGA, CFD1, Q6FQE1_CANGA, TAH18, Q6FS34_CANGA, Q6FSG7_CANGA, CAF17, Q6FSP9_CANGA, GRX4, Q6FTB2_CANGA, DRE2, YAE1, ISA1, Q6FWB4_CANGA, Q6FXV4_CANGA, NBP35
Mitochondrial iron-sulfur cluster biogenesis, and BolA protein: Q6FIS0_CANGA, Q6FIS1_CANGA, YFH1, ISU1, NFU1, Q6FPG3_CANGA, Q6FPL9_CANGA, Q6FQE1_CANGA, Q6FS34_CANGA, Q6FSG7_CANGA, CAF17, GRX4, Q6FTB2_CANGA, ISA1, Q6FWB4_CANGA, Q6FXV4_CANGA
Mitochondrial iron-sulfur cluster biogenesis: YFH1, ISU1, NFU1, Q6FPG3_CANGA, Q6FPL9_CANGA, Q6FS34_CANGA, Q6FSG7_CANGA, ISA1, Q6FWB4_CANGA, Q6FXV4_CANGA
L-cysteine desulfurase complex, and Iron chaperone activity: YFH1, ISU1, Q6FPL9_CANGA, Q6FS34_CANGA, Q6FSG7_CANGA
CIA complex: CIA1, Q6FKA8_CANGA, NAR1, TAH18, Q6FSP9_CANGA, DRE2
Lipoic acid metabolism, and Pyridoxamine 5-phosphate oxidase: Q6FPC8_CANGA, LIPA_CANGA, Q6FQG4_CANGA, Q6FSI4_CANGA, Q6FSR5_CANGA
Heme metabolic process, and Cytochrome c/c1 heme lyase: HEM2, Q6FIT0_CANGA, Q6FKJ8_CANGA, Q6FKK4_CANGA, Q6FL90_CANGA, HEM15, Q6FM03_CANGA, MET8, HEM3, PEX25, S2538_CANGA, Q6FRD2_CANGA, Q6FRI1_CANGA, MET1, NCP1, HEM1, Q6FY99_CANGA
Porphyrin and chlorophyll metabolism: HEM2, Q6FIT0_CANGA, Q6FKJ8_CANGA, Q6FL90_CANGA, HEM15, Q6FM03_CANGA, MET8, HEM3, Q6FRD2_CANGA, Q6FRI1_CANGA, MET1, HEM1
Protoporphyrinogen IX metabolic process: HEM2, Q6FM03_CANGA, Q6FRD2_CANGA, Q6FRI1_CANGA, HEM1
Mixed, incl. Fatty acid metabolism, and Visual phototransduction: IPC1, Q6FIN1_CANGA, Q6FIN5_CANGA, Q6FIZ9_CANGA, PEX29, U508_CANGA, PEX32, FEN1, Q6FL12_CANGA, Q6FL87_CANGA, Q6FLF9_CANGA, Q6FLG6_CANGA, Q6FMC5_CANGA, LYS2, Q6FMK5_CANGA, Q6FMM1_CANGA, Q6FMR5_CANGA, Q6FMY1_CANGA, Q6FN54_CANGA, Q6FN55_CANGA, Q6FN89_CANGA, Q6FNJ2_CANGA, Q6FNL0_CANGA, Q6FP84_CANGA, Q6FPD1_CANGA, Q6FPD5_CANGA, Q6FPF9_CANGA, Q6FPL1_CANGA, Q6FQ17_CANGA, Q6FQV8_CANGA, PEX24, Q6FR73_CANGA, Q6FR92_CANGA, Q6FRD4_CANGA, ATG11, Q6FRJ5_CANGA, MKAR_CANGA, ARG81, Q6FS61_CANGA, LCL3, Q6FSV2_CANGA, SUR4, Q6FTA1_CANGA, Q6FTD9_CANGA, Q6FUR7_CANGA, Q6FUY8_CANGA, LYS5, ACP1, Q6FWF8_CANGA, Q6FWX7_CANGA, Q6FX60_CANGA, ETR1, PEX23B, Q6FY55_CANGA
Mixed, incl. Fatty acid metabolism, and Visual phototransduction: IPC1, Q6FIN1_CANGA, Q6FIN5_CANGA, Q6FIZ9_CANGA, U508_CANGA, FEN1, Q6FL12_CANGA, Q6FL87_CANGA, Q6FLF9_CANGA, Q6FLG6_CANGA, Q6FMC5_CANGA, LYS2, Q6FMK5_CANGA, Q6FMM1_CANGA, Q6FN54_CANGA, Q6FN55_CANGA, Q6FN89_CANGA, Q6FNJ2_CANGA, Q6FNL0_CANGA, Q6FP84_CANGA, Q6FPD1_CANGA, Q6FPD5_CANGA, Q6FPF9_CANGA, Q6FPL1_CANGA, Q6FQ17_CANGA, Q6FQV8_CANGA, Q6FR73_CANGA, Q6FR92_CANGA, Q6FRD4_CANGA, ATG11, Q6FRJ5_CANGA, MKAR_CANGA, ARG81, Q6FS61_CANGA, LCL3, Q6FSV2_CANGA, SUR4, Q6FTD9_CANGA, Q6FUY8_CANGA, LYS5, ACP1, Q6FWF8_CANGA, Q6FWX7_CANGA, ETR1, Q6FY55_CANGA
Mixed, incl. Visual phototransduction, and Phosphopantetheine attachment site: Q6FIN1_CANGA, U508_CANGA, Q6FL12_CANGA, Q6FL87_CANGA, Q6FLF9_CANGA, Q6FMC5_CANGA, LYS2, Q6FMM1_CANGA, Q6FN54_CANGA, Q6FN55_CANGA, Q6FNJ2_CANGA, Q6FP84_CANGA, Q6FPD1_CANGA, Q6FPD5_CANGA, Q6FQV8_CANGA, Q6FR92_CANGA, ATG11, Q6FRJ5_CANGA, ARG81, Q6FS61_CANGA, LCL3, Q6FSV2_CANGA, Q6FTD9_CANGA, LYS5, ACP1
Mixed, incl. Phosphopantetheine attachment site, and Cytochrome P450 - arranged by substrate type: Q6FIN1_CANGA, U508_CANGA, Q6FL87_CANGA, Q6FLF9_CANGA, LYS2, Q6FMM1_CANGA, Q6FN54_CANGA, Q6FPD1_CANGA, Q6FPD5_CANGA, Q6FR92_CANGA, ATG11, Q6FRJ5_CANGA, ARG81, Q6FS61_CANGA, LYS5, ACP1
Phosphopantetheine attachment site, and Cytochrome P450 - arranged by substrate type: Q6FIN1_CANGA, U508_CANGA, Q6FL87_CANGA, Q6FLF9_CANGA, LYS2, Q6FMM1_CANGA, Q6FPD5_CANGA, Q6FS61_CANGA, LYS5, ACP1
Basal transcription factors: Q6FIW4_CANGA, Q6FJJ3_CANGA, Q6FJL6_CANGA, Q6FJM9_CANGA, ANC1, Q6FKF8_CANGA, CHL1, Q6FKT7_CANGA, Q6FKV9_CANGA, Q6FLN5_CANGA, Q6FLV8_CANGA, TFB5, Q6FMH7_CANGA, TFB3, Q6FMU5_CANGA, TAF4, Q6FNK7_CANGA, Q6FP29_CANGA, TFB2, Q6FQF4_CANGA, Q6FQK9_CANGA, Q6FR98_CANGA, Q6FRP8_CANGA, Q6FRY9_CANGA, Q6FTA5_CANGA, Q6FTR1_CANGA, Q6FTU8_CANGA, Q6FU06_CANGA, Q6FU12_CANGA, Q6FVJ5_CANGA, Q6FVL6_CANGA, Q6FVU7_CANGA, TFB4, Q6FXF7_CANGA
Phosphopantetheine attachment site, and Glycerol transmembrane transport: Q6FLF9_CANGA, LYS2, Q6FPD5_CANGA, Q6FS61_CANGA, ACP1
Transcription factor TFIIH holo complex, and Transcription preinitiation complex: Q6FJJ3_CANGA, Q6FKF8_CANGA, Q6FKV9_CANGA, Q6FLN5_CANGA, TFB5, Q6FMH7_CANGA, TFB3, Q6FMU5_CANGA, Q6FNK7_CANGA, Q6FP29_CANGA, TFB2, Q6FQK9_CANGA, Q6FR98_CANGA, Q6FTA5_CANGA, Q6FTU8_CANGA, Q6FVU7_CANGA, TFB4
Transcription factor TFIIH holo complex: Q6FJJ3_CANGA, Q6FKF8_CANGA, Q6FKV9_CANGA, Q6FLN5_CANGA, TFB5, TFB3, Q6FMU5_CANGA, Q6FNK7_CANGA, TFB2, Q6FR98_CANGA, Q6FTA5_CANGA, TFB4
The canonical retinoid cycle in rods (twilight vision), and Trans-enoyl reductase-like: Q6FMC5_CANGA, Q6FN55_CANGA, Q6FNJ2_CANGA, Q6FP84_CANGA, Q6FQV8_CANGA, Q6FSV2_CANGA, Q6FTD9_CANGA
Fatty acid metabolism: Q6FIN5_CANGA, FEN1, Q6FLG6_CANGA, Q6FMK5_CANGA, Q6FN89_CANGA, Q6FNL0_CANGA, Q6FPF9_CANGA, Q6FPL1_CANGA, Q6FQ17_CANGA, Q6FR73_CANGA, Q6FRD4_CANGA, MKAR_CANGA, SUR4, Q6FUY8_CANGA, Q6FWF8_CANGA, Q6FWX7_CANGA, ETR1
Fatty acid biosynthesis: Q6FIN5_CANGA, Q6FMK5_CANGA, Q6FNL0_CANGA, Q6FPF9_CANGA, Q6FPL1_CANGA, Q6FQ17_CANGA, Q6FRD4_CANGA, Q6FUY8_CANGA, Q6FWF8_CANGA, ETR1
Long-chain fatty acid-CoA ligase activity, and Fatty acid synthase complex: Q6FMK5_CANGA, Q6FQ17_CANGA, Q6FRD4_CANGA, Q6FUY8_CANGA, Q6FWF8_CANGA
Transcription factor TFIIH core complex: Q6FKF8_CANGA, Q6FKV9_CANGA, Q6FNK7_CANGA, Q6FTA5_CANGA, TFB4
Fatty acid biosynthesis: Q6FIN5_CANGA, Q6FNL0_CANGA, Q6FPF9_CANGA, Q6FPL1_CANGA, ETR1
Biosynthesis of unsaturated fatty acids: FEN1, Q6FLG6_CANGA, Q6FN89_CANGA, Q6FR73_CANGA, MKAR_CANGA, SUR4
